Phospholipid biosynthesis in Sulfolobus acidocaldarius DSM 639

Genome GCF_000012285.1 (Crenarchaeota); 2 of 8 orthologous groups present.

- PgsA, Phosphatidylglycerophosphate synthase (COG0558; EC 2.7.8.5): SACI_RS07345 (WP_011278357.1, 192 aa)
  a CDP-1,2-diacyl-sn-glycerol + sn-glycerol 3-phosphate = a 1,2-diacyl-sn-glycero-3-phospho-(1'-sn-glycero-3'-phosphate) + CMP + H(+)
- PgpB, Membrane-associated phospholipid phosphatase (COG0671; EC 3.1.3.27): SACI_RS04895 (WP_011277884.1, 206 aa)
  a 1,2-diacyl-sn-glycero-3-phospho-(1'-sn-glycero-3'-phosphate) + H2O = a 1,2-diacyl-sn-glycero-3-phospho-(1'-sn-glycerol) + phosphate
Not found in this genome: PlsB (COG2937), PlsC (COG0204), CdsA (COG0575), Cls (COG1502), Psd (COG0688), PgpA (COG1267)
